Chromatin organisation > DNA methylation > RNA-directed DNA methylation (RdDM) pathway > auxiliary factor (MORC)
Avicennia marina, MapMan bin assignment (PLAZA 5.0)

Identifier: 12.5.1.2
Parent bin: Chromatin organisation > DNA methylation > RNA-directed DNA methylation (RdDM) pathway

Genes assigned to this bin (3):
- MSTRG.11259
- MSTRG.23142
- MSTRG.2499
